A KEGG organism pathway
Organism: Zobellia galactanivorans (Prokaryotes > Bacteria > Bacteroidota > Zobellia)
Projected from a reference pathway through KEGG orthologs, so not all of it need apply to this organism.

Reaction sequence 1 (genes listed for only part of it)
1) Sulfur-carrier protein => Adenylyl-[sulfur-carrier protein]. Reaction R07459. No gene is listed for this step.
2) Adenylyl-[sulfur-carrier protein] => Thiocarboxy-[sulfur-carrier protein]. Reaction R07461. No gene is listed for this step.
3) New starting compound: L-Tyrosine => Iminoglycine. L-Tyrosine + S-Adenosyl-L-methionine + Reduced acceptor <=> Iminoglycine + 4-Cresol + 5'-Deoxyadenosine + L-Methionine + Acceptor (R10246, EC 4.1.99.19). Catalysed by 2-iminoacetate synthase: thiH (ZOBELLIA_3658).
4) 1-Deoxy-D-xylulose 5-phosphate + Iminoglycine + Thiocarboxy-[sulfur-carrier protein] => 2-[(2R,5Z)-2-Carboxy-4-methylthiazol-5(2H)-ylidene]ethyl phosphate. 1-Deoxy-D-xylulose 5-phosphate + Iminoglycine + Thiocarboxy-[sulfur-carrier protein] <=> 2-[(2R,5Z)-2-Carboxy-4-methylthiazol-5(2H)-ylidene]ethyl phosphate + Sulfur-carrier protein + 2 H2O (R10247, EC 2.8.1.10). Catalysed by thiazole synthase: thiG (ZOBELLIA_3657).
5) 2-[(2R,5Z)-2-Carboxy-4-methylthiazol-5(2H)-ylidene]ethyl phosphate => 2-(2-Carboxy-4-methylthiazol-5-yl)ethyl phosphate. Reaction R09977. No gene is listed for this step.
6) New starting compound: Aminoimidazole ribotide => 4-Amino-2-methyl-5-(phosphooxymethyl)pyrimidine. Aminoimidazole ribotide + S-Adenosyl-L-methionine <=> 4-Amino-2-methyl-5-(phosphooxymethyl)pyrimidine + 5'-Deoxyadenosine + L-Methionine + Formate + CO (R03472, EC 4.1.99.17). Catalysed by phosphomethylpyrimidine synthase: thiC (ZOBELLIA_3654).
7) 4-Amino-2-methyl-5-(phosphooxymethyl)pyrimidine => 4-Amino-5-hydroxymethyl-2-methylpyrimidine diphosphate. ATP + 4-Amino-2-methyl-5-(phosphooxymethyl)pyrimidine <=> ADP + 4-Amino-5-hydroxymethyl-2-methylpyrimidine diphosphate (R04509, EC 2.7.4.7). Catalysed by hydroxymethylpyrimidine/phosphomethylpyrimidine kinase: thiD (ZOBELLIA_3646).
8) 4-Amino-5-hydroxymethyl-2-methylpyrimidine diphosphate + 2-(2-Carboxy-4-methylthiazol-5-yl)ethyl phosphate => Thiamin monophosphate. 4-Amino-5-hydroxymethyl-2-methylpyrimidine diphosphate + 2-(2-Carboxy-4-methylthiazol-5-yl)ethyl phosphate <=> Thiamin monophosphate + Diphosphate + CO2 (R10712, EC 2.5.1.3). Catalysed by thiamine-phosphate pyrophosphorylase: ZOBELLIA_3655, thiE (ZOBELLIA_3656).
9) Thiamin monophosphate => Thiamin diphosphate. ATP + Thiamin monophosphate <=> ADP + Thiamin diphosphate (R00617, EC 2.7.4.16). Catalysed by thiamine-monophosphate kinase: thiL (ZOBELLIA_1836).

Reaction sequence 2 (genes listed for only part of it)
1) 5-(2-Hydroxyethyl)-4-methylthiazole => 4-Methyl-5-(2-phosphooxyethyl)thiazole. Reaction R04448. No gene is listed for this step.
2) New starting compound: 4-Amino-5-hydroxymethyl-2-methylpyrimidine => 4-Amino-2-methyl-5-(phosphooxymethyl)pyrimidine. ATP + 4-Amino-5-hydroxymethyl-2-methylpyrimidine <=> ADP + 4-Amino-2-methyl-5-(phosphooxymethyl)pyrimidine (R03471, EC 2.7.1.49). Catalysed by hydroxymethylpyrimidine/phosphomethylpyrimidine kinase: thiD.
3) 4-Amino-2-methyl-5-(phosphooxymethyl)pyrimidine => 4-Amino-5-hydroxymethyl-2-methylpyrimidine diphosphate. Reaction R04509 (thiD), as in step 7 of reaction sequence 1.
4) 4-Amino-5-hydroxymethyl-2-methylpyrimidine diphosphate + 4-Methyl-5-(2-phosphooxyethyl)thiazole => Thiamin monophosphate. 4-Amino-5-hydroxymethyl-2-methylpyrimidine diphosphate + 4-Methyl-5-(2-phosphooxyethyl)thiazole <=> Diphosphate + Thiamin monophosphate (R03223, EC 2.5.1.3). Catalysed by thiamine-phosphate pyrophosphorylase: ZOBELLIA_3655, thiE.

Further reactions
- Thiamin monophosphate => Thiamine. Thiamin monophosphate + H2O <=> Thiamine + Orthophosphate (R02135, EC 3.1.3.1, 3.1.3.100). Catalysed by alkaline phosphatase: phoB (ZOBELLIA_2147), phoA (ZOBELLIA_4371); ribosome biogenesis GTPase / thiamine phosphate phosphatase: engC (ZOBELLIA_824).
- Thiamin diphosphate => Thiamin monophosphate. Thiamin diphosphate + H2O <=> Thiamin monophosphate + Orthophosphate (R00615, EC 3.6.1.-). Catalysed by ribosome biogenesis GTPase / thiamine phosphate phosphatase: engC.
- Thiamin diphosphate => Thiamin triphosphate. Thiamin diphosphate + ADP <=> Thiamin triphosphate + AMP (R11319, EC 2.7.4.3). Catalysed by adenylate kinase: hptA_adkA (ZOBELLIA_2477).
- D-Glyceraldehyde 3-phosphate + Pyruvate => 1-Deoxy-D-xylulose 5-phosphate. Pyruvate + D-Glyceraldehyde 3-phosphate <=> 1-Deoxy-D-xylulose 5-phosphate + CO2 (R05636, EC 2.2.1.7). Catalysed by 1-deoxy-D-xylulose-5-phosphate synthase: dxsA (ZOBELLIA_1936).
- [Enzyme]-cysteine + L-Cysteine => [Enzyme]-S-sulfanylcysteine. [Enzyme]-cysteine + L-Cysteine <=> [Enzyme]-S-sulfanylcysteine + L-Alanine (R07460, EC 2.8.1.7). Catalysed by cysteine desulfurase: iscS (ZOBELLIA_3138).

Name of this pathway: Thiamine metabolism - Zobellia galactanivorans
KEGG pathway zga00730
Class: Metabolism > Metabolism of cofactors and vitamins
